Selenocysteinyl-tRNA(Sec) biosynthesis in Candidatus Pantoea varia

Class: Aminoacyl-tRNA biosynthesis. Proteins placed by automatic annotation (unreviewed entries).

Sub-pathway: L-seryl-tRNA(Sec) from L-serine and tRNA(Sec)
Step 1 of 1: serine--tRNA ligase (EC 6.1.1.11). Genes: serS (SAMN05428971_1693, A0A1I4ZN35)
  tRNA(Ser) + L-serine + ATP = L-seryl-tRNA(Ser) + AMP + diphosphate + H(+) [RHEA:12292]
  tRNA(Sec) + L-serine + ATP = L-seryl-tRNA(Sec) + AMP + diphosphate + H(+) [RHEA:42580]
